L-serine biosynthesis in Pantoea agglomerans

Class: Amino-acid biosynthesis. Proteins placed by automatic annotation (unreviewed entries).

Sub-pathway: L-serine from 3-phospho-D-glycerate
Step 1 of 3: phosphoglycerate dehydrogenase (EC 1.1.1.95); 2-oxoglutarate reductase (EC 1.1.1.399). Genes: serA (DAPPPG734_03840, A0A379ACB5)
  (2R)-3-phosphoglycerate + NAD(+) = 3-phosphooxypyruvate + NADH + H(+) [RHEA:12641]
  (R)-2-hydroxyglutarate + NAD(+) = 2-oxoglutarate + NADH + H(+) [RHEA:49612]
Step 2 of 3: phosphoserine transaminase (EC 2.6.1.52). Genes: serC_1 (NCTC9381_03508, A0A379AJ32)
  O-phospho-L-serine + 2-oxoglutarate = 3-phosphooxypyruvate + L-glutamate [RHEA:14329]
  4-(phosphooxy)-L-threonine + 2-oxoglutarate = (R)-3-hydroxy-2-oxo-4-phosphooxybutanoate + L-glutamate [RHEA:16573]
Step 3 of 3: phosphoserine phosphatase (EC 3.1.3.3). Genes: serB (NCTC9381_04509, A0A379ALT9)
  O-phospho-L-serine + H2O = L-serine + phosphate [RHEA:21208]
  O-phospho-D-serine + H2O = D-serine + phosphate [RHEA:24873]
